Pyrimidine biosynthesis in Thermosphaera aggregans DSM 11486

Genome GCF_000092185.1 (Crenarchaeota); 5 of 10 orthologous groups present.

- AllB, Dihydroorotase (COG0044; EC 3.5.2.3): TAGG_RS02710 (WP_013129406.1, 446 aa)
  (S)-dihydroorotate + H2O = N-carbamoyl-L-aspartate + H(+)
- PyrD, Dihydroorotate dehydrogenase (COG0167; EC 1.3.5.2): TAGG_RS01535 (WP_013129172.1, 403 aa)
  (S)-dihydroorotate + a quinone = orotate + a quinol
- Adk, Adenylate kinase (COG0563; EC 2.7.4.3): TAGG_RS03515 (WP_013129573.1, 223 aa)
  AMP + ATP = 2 ADP
- PyrH, Uridylate kinase (COG0528; EC 2.7.4.22): TAGG_RS00130 (WP_245522074.1, 226 aa)
  UMP + ATP = UDP + ADP
- PyrG, CTP synthase (UTP-ammonia lyase) (COG0504; EC 6.3.4.2): TAGG_RS05855 (WP_013130026.1, 534 aa)
  UTP + L-glutamine + ATP + H2O = CTP + L-glutamate + ADP + phosphate + 2 H(+)
Not found in this genome: PyrB (COG0540), PyrC (COG0418), PyrE (COG0461), PyrF (COG0284), Ndk (COG0105)
